Organism: Afipia clevelandensis ATCC 49720. Proteins placed by automatic annotation (unreviewed entries).

Sub-pathway: dUMP from dCTP (dUTP route)
Step 2 of 2: dUTP diphosphatase (EC 3.6.1.23). Genes: dut (HMPREF9696_03197, K8NVG4)
  dUTP + H2O = dUMP + diphosphate + H(+) [RHEA:10248]

Pathway: dUMP biosynthesis (pyrimidine metabolism) in Afipia clevelandensis ATCC 49720.
